One subsystem of EMBL GEMs Janibacter limosus NBRC 16128, a genome-scale metabolic model of Janibacter limosus NBRC 16128: 8 reactions and 7 genes.
The model file names no subsystems; reactions are grouped by the subsystem or pathway that their identifiers have in BiGG, VMH, KEGG or MetaCyc, so a group may be only a fragment of its pathway.

- D-Glucose 6-phosphate + NADP+ <=> 6-phospho-D-glucono-1,5-lactone + H+ + NADPH in the cytosol. Glucose 6-phosphate dehydrogenase (EC 1.1.1.49), encoded by WP_068258328.1.
- 6-phospho-D-glucono-1,5-lactone + H2O => 6-Phospho-D-gluconate + H+ in the cytosol. 6-phosphogluconolactonase (EC 3.1.1.31), encoded by WP_068258332.1.
- 6-Phospho-D-gluconate + NADP+ => CO2 + NADPH + D-Ribulose 5-phosphate in the cytosol. Phosphogluconate dehydrogenase (EC 1.1.1.44), encoded by WP_068259858.1.
- D-Ribulose 5-phosphate <=> D-Xylulose 5-phosphate in the cytosol. Ribulose 5-phosphate 3-epimerase (EC 5.1.3.1), encoded by WP_068258471.1.
- Alpha-D-Ribose 5-phosphate + D-Xylulose 5-phosphate <=> Glyceraldehyde 3-phosphate + Sedoheptulose 7-phosphate in the cytosol. Transketolase (EC 2.2.1.1), encoded by WP_068258578.1.
- Glyceraldehyde 3-phosphate + Sedoheptulose 7-phosphate <=> D-Erythrose 4-phosphate + D-Fructose 6-phosphate in the cytosol. Transaldolase (EC 2.2.1.2), encoded by WP_068258323.1.
- D-Erythrose 4-phosphate + D-Xylulose 5-phosphate <=> D-Fructose 6-phosphate + Glyceraldehyde 3-phosphate in the cytosol. Transketolase (EC 2.2.1.1), encoded by WP_068258578.1.
- Alpha-D-Ribose 5-phosphate <=> D-Ribulose 5-phosphate in the cytosol. Ribose-5-phosphate isomerase (EC 5.3.1.6), encoded by WP_068266663.1.

Subsystem: Pentose phosphate pathway